One subsystem of EMBL GEMs Bacillus anthracis str Sterne, a genome-scale metabolic model of Bacillus anthracis str Sterne: 11 reactions and 18 genes.
The model file names no subsystems; reactions are grouped by the subsystem or pathway that their identifiers have in BiGG, VMH, KEGG or MetaCyc, so a group may be only a fragment of its pathway.

- ATP [cytosol] + H2O [cytosol] + Calcium [extracellular space] -> ADP [cytosol] + Calcium [cytosol] + H+ [cytosol] + Phosphate [cytosol]. Calcium transport via ABC system (EC 3.6.3.8), encoded by YP_026671.1.
- L-Lactate + Ubiquinone-8 -> Pyruvate + Ubiquinol-8 in the cytosol. L-Lactate dehydrogenase (ubiquinone) (EC 1.1.2.3), encoded by YP_027486.1 and YP_027487.1 and YP_027488.1.
- L-Lactate + Menaquinone 8 -> Menaquinol 8 + Pyruvate in the cytosol. L-Lactate dehydrogenase (menaquinone) (EC 1.1.2.3), encoded by YP_027486.1 and YP_027487.1 and YP_027488.1.
- H+ + NADH + Ubiquinone-8 -> NAD+ + Ubiquinol-8 in the cytosol. NADH dehydrogenase (ubiquinone-8 ), encoded by YP_031379.1.
- H+ + NADPH + Ubiquinone-8 -> NADP+ + Ubiquinol-8 in the cytosol. NADPH Quinone Reductase (Ubiquinone-8), encoded by YP_027074.1 or YP_029543.1.
- H+ + Menaquinone 8 + NADPH -> Menaquinol 8 + NADP+ in the cytosol. NADPH Quinone Reductase (Menaquinone-8), encoded by YP_027074.1.
- 2-Demethylmenaquinone 8 + H+ + NADPH -> 2-Demethylmenaquinol 8 + NADP+ in the cytosol. NADPH Quinone Reductase (2-Demethylmenaquinone-8), encoded by YP_027074.1.
- NAD+ + NADPH -> NADH + NADP+ in the cytosol. NAD transhydrogenase (EC 1.6.1.3), encoded by YP_030850.1.
- 5 H+ + 3 NADH + Nitrite -> 2 H2O + 3 NAD+ + Ammonium in the cytosol. Nitrite Reductase (NADH) (EC 1.7.1.4), encoded by YP_028259.1 and YP_028260.1.
- H+ + NADPH + Ubiquinone -> NADP+ + Ubiquinol in the cytosol. QRr, encoded by YP_028228.1.
- H+ + NADPH + Oxidized thioredoxin -> NADP+ + Reduced thioredoxin in the cytosol. Thioredoxin reductase (NADPH) (EC 1.8.1.9), encoded by YP_026609.1 or YP_026617.1 or YP_027652.1 or YP_027674.1 or YP_028417.1 or YP_031040.1 or YP_031246.1.

Subsystem: Oxidative Phosphorylation